Organism: Tomitella fengzijianii HY188, genome GCF_007559025.1 (Actinomycetota); 2 of 12 orthologous groups of one pathway present.

- RlmN, 23S rRNA A2503 and tRNA A37 adenine C2-methylase RlmN (COG0820; EC 2.1.1.192): FO059_RS10570 (WP_143908622.1, 412 aa)
  (1) adenosine(2503) in 23S rRNA + 2 reduced [2Fe-2S]-[ferredoxin] + 2 S-adenosyl-L-methionine = 2-methyladenosine(2503) in 23S rRNA + 5'-deoxyadenosine + L-methionine + 2 oxidized [2Fe-2S]-[ferredoxin] + S-adenosyl-L-homocysteine. (2) adenosine(37) in tRNA + 2 reduced [2Fe-2S]-[ferredoxin] + 2 S-adenosyl-L-methionine = 2-methyladenosine(37) in tRNA + 5'-deoxyadenosine + L-methionine + 2 oxidized [2Fe-2S]-[ferredoxin] + S-adenosyl-L-homocysteine
- RluA, 23S rRNA- or tRNA-specific pseudouridine synthase RluA (COG0564; EC 5.4.99.28;EC 5.4.99.29): FO059_RS07385 (WP_143907640.1, 330 aa), FO059_RS11705 (WP_143908963.1, 309 aa), FO059_RS16075 (WP_233266692.1, 298 aa)
  uridine(32) in tRNA = pseudouridine(32) in tRNA; uridine(746) in 23S rRNA = pseudouridine(746) in 23S rRNA
Not found in this genome: RlmE (COG0293), RlmF (COG3129), RlmH (COG1576), RlmJ (COG2961), RlmK (COG1092), RlmL (COG0116), RlmM (COG2933), RlhA (COG0826), MrnC (COG1939), YhaM (COG3481)

Pathway or system: 23S rRNA modification.
